Glycolysis / Gluconeogenesis in Massilia namucuonensis CGMCC 1 11014
Subsystem of EMBL GEMs Massilia namucuonensis CGMCC 1 11014, a genome-scale metabolic model of Massilia namucuonensis CGMCC 1 11014. It holds 15 reactions and 29 genes.
The model file names no subsystems; reactions are grouped by the subsystem or pathway that their identifiers have in BiGG, VMH, KEGG or MetaCyc, so a group may be only a fragment of its pathway.

reaction | equation | compartment | EC | gene rule | PMID
ALCD2y: Alcohol dehydrogenase (ethanol, NADP) | Ethanol + NADP+ <=> Acetaldehyde + H+ + NADPH | cytosol | 1.1.1.1, 1.1.1.184, 1.1.1.2 | WP_093552880.1 | -
ENO: Enolase | D-Glycerate 2-phosphate <=> H2O + Phosphoenolpyruvate | cytosol | 4.2.1.11 | WP_093555507.1 or WP_093561660.1 | -
PYK: Pyruvate kinase | ADP + H+ + Phosphoenolpyruvate => ATP + Pyruvate | cytosol | 2.7.1.40 | WP_093556674.1 or WP_093557028.1 or WP_093558251.1 or WP_093560812.1 | -
PDH: Pyruvate dehydrogenase | CoA + NAD+ + Pyruvate => Acetyl-CoA + CO2 + NADH | cytosol | 2.3.1.12 | (WP_093553096.1 and WP_093553098.1 and WP_093553100.1) or (WP_093553098.1 and WP_093553100.1 and WP_093558002.1) or (WP_093559238.1 and WP_093559244.1 and WP_093559814.1 and WP_093560229.1) | -
POR_syn: Pyruvate-ferredoxin oxidoreductase | CoA + Pyruvate + 2 Oxidized ferredoxin => Acetyl-CoA + CO2 + H+ + 2 Reduced ferredoxin | cytosol | 1.2.7.1, 1.2.7.11 | - | -
PPS: Phosphoenolpyruvate synthase | ATP + H2O + Pyruvate => AMP + 2 H+ + Phosphoenolpyruvate + Phosphate | cytosol | 2.7.9.2 | WP_093560682.1 | -
FBA: Fructose-bisphosphate aldolase | D-Fructose 1,6-bisphosphate <=> Dihydroxyacetone phosphate + Glyceraldehyde 3-phosphate | cytosol | 4.1.2.13 | WP_093557029.1 | -
TPI: Triose-phosphate isomerase | Dihydroxyacetone phosphate <=> Glyceraldehyde 3-phosphate | cytosol | 5.3.1.1 | WP_093556300.1 | -
GAPD: Glyceraldehyde-3-phosphate dehydrogenase | Glyceraldehyde 3-phosphate + NAD+ + Phosphate <=> 3-Phospho-D-glyceroyl phosphate + H+ + NADH | cytosol | 1.2.1.59 | WP_093558590.1 | -
PGK: Phosphoglycerate kinase | 3-Phospho-D-glycerate + ATP <=> 3-Phospho-D-glyceroyl phosphate + ADP | cytosol | 2.7.2.3 | WP_093557027.1 | -
FBP: Fructose-bisphosphatase | D-Fructose 1,6-bisphosphate + H2O => D-Fructose 6-phosphate + Phosphate | cytosol | 3.1.3.11 | WP_093553425.1 | -
PGI: Glucose-6-phosphate isomerase | D-Glucose 6-phosphate <=> D-Fructose 6-phosphate | cytosol | 5.3.1.9 | WP_093560747.1 | -
HEX1: Hexokinase (D-glucose:ATP) | ATP + D-Glucose => ADP + D-Glucose 6-phosphate + H+ | cytosol | 2.7.1.2 | WP_093553147.1 or WP_093555288.1 or WP_093558076.1 or WP_093558628.1 | -
PEPCK_re: PEPCK re | GTP + Oxaloacetate => CO2 + GDP + Phosphoenolpyruvate | cytosol | 4.1.1.32 | WP_093557635.1 | -
PGM: Phosphoglycerate mutase | D-Glycerate 2-phosphate <=> 3-Phospho-D-glycerate | cytosol | 5.4.2.12 | WP_093558524.1 or WP_093560151.1 | -